# Histidine metabolism - Bradyrhizobium arachidis
KEGG pathway barh00340
Organism: Bradyrhizobium arachidis (Prokaryotes > Bacteria > Alphaproteobacteria > Bradyrhizobium)
Genes are placed on KEGG's reference pathway by orthology. The organism may not use every step.
Class: Metabolism > Amino acid metabolism

Histidine biosynthesis, PRPP => histidine (module M00026, complete in this genome):
1. 5-Phospho-alpha-D-ribose 1-diphosphate <=> 1-(5-Phospho-D-ribosyl)-ATP. 1-(5-Phospho-D-ribosyl)-ATP + Diphosphate <=> ATP + 5-Phospho-alpha-D-ribose 1-diphosphate (R01071, EC 2.4.2.17). Catalysed by ATP phosphoribosyltransferase: WN72_42775; ATP phosphoribosyltransferase regulatory subunit: WN72_42770.
2. 1-(5-Phospho-D-ribosyl)-ATP => Phosphoribosyl-AMP. 1-(5-Phospho-D-ribosyl)-ATP + H2O <=> Phosphoribosyl-AMP + Diphosphate (R04035, EC 3.6.1.31). Catalysed by phosphoribosyl-ATP pyrophosphohydrolase: WN72_00965, hisE (WN72_04675).
3. Phosphoribosyl-AMP => 5-(5-Phospho-D-ribosylaminoformimino)-1-(5-phosphoribosyl)-imidazole-4-carboxamide. Phosphoribosyl-AMP + H2O <=> 5-(5-Phospho-D-ribosylaminoformimino)-1-(5-phosphoribosyl)-imidazole-4-carboxamide (R04037, EC 3.5.4.19). Catalysed by phosphoribosyl-AMP cyclohydrolase: WN72_30710.
4. 5-(5-Phospho-D-ribosylaminoformimino)-1-(5-phosphoribosyl)-imidazole-4-carboxamide <=> N-(5'-Phospho-D-1'-ribulosylformimino)-5-amino-1-(5''-phospho-D-ribosyl)-4-imidazolecarboxamide (R04640, EC 5.3.1.16). Catalysed by phosphoribosylformimino-5-aminoimidazole carboxamide ribotide isomerase: WN72_00975.
5. N-(5'-Phospho-D-1'-ribulosylformimino)-5-amino-1-(5''-phospho-D-ribosyl)-4-imidazolecarboxamide => D-erythro-1-(Imidazol-4-yl)glycerol 3-phosphate. N-(5'-Phospho-D-1'-ribulosylformimino)-5-amino-1-(5''-phospho-D-ribosyl)-4-imidazolecarboxamide + L-Glutamine <=> D-erythro-1-(Imidazol-4-yl)glycerol 3-phosphate + 1-(5'-Phosphoribosyl)-5-amino-4-imidazolecarboxamide + L-Glutamate (R04558, EC 4.3.2.10). Catalysed by imidazole glycerol-phosphate synthase subunit HisF: WN72_00970; imidazole glycerol-phosphate synthase subunit HisH: WN72_00980.
6. D-erythro-1-(Imidazol-4-yl)glycerol 3-phosphate => 3-(Imidazol-4-yl)-2-oxopropyl phosphate. D-erythro-1-(Imidazol-4-yl)glycerol 3-phosphate <=> 3-(Imidazol-4-yl)-2-oxopropyl phosphate + H2O (R03457, EC 4.2.1.19). Catalysed by imidazoleglycerol-phosphate dehydratase: WN72_00990.
7. 3-(Imidazol-4-yl)-2-oxopropyl phosphate <=> L-Histidinol phosphate. L-Histidinol phosphate + 2-Oxoglutarate <=> 3-(Imidazol-4-yl)-2-oxopropyl phosphate + L-Glutamate (R03243, EC 2.6.1.9). Catalysed by histidinol-phosphate aminotransferase: WN72_43960.
8. L-Histidinol phosphate => L-Histidinol. L-Histidinol phosphate + H2O <=> L-Histidinol + Orthophosphate (R03013, EC 3.1.3.15). Catalysed by histidinol-phosphatase: hisN (WN72_43445).
9. L-Histidinol => L-Histidinal. L-Histidinol + NAD+ <=> L-Histidinal + NADH + H+ (R03012, EC 1.1.1.23). Catalysed by histidinol dehydrogenase: hisD (WN72_04405).
10. L-Histidinal => L-Histidine. L-Histidinal + H2O + NAD+ <=> L-Histidine + NADH + H+ (R01163, EC 1.1.1.23). Catalysed by histidinol dehydrogenase: hisD.

Histidine degradation, histidine => N-formiminoglutamate => glutamate (module M00045, partly present):
1. L-Histidine => Urocanate. L-Histidine <=> Urocanate + Ammonia (R01168, EC 4.3.1.3). Catalysed by histidine ammonia-lyase: hutH (WN72_34805).
2. Urocanate => 4-Imidazolone-5-propanoate. 4-Imidazolone-5-propanoate <=> Urocanate + H2O (R02914, EC 4.2.1.49). Catalysed by urocanate hydratase: WN72_34800.
3. 4-Imidazolone-5-propanoate => N-Formimino-L-glutamate. 4-Imidazolone-5-propanoate + H2O <=> N-Formimino-L-glutamate (R02288, EC 3.5.2.7). Catalysed by imidazolonepropionase: WN72_34810.
4. N-Formimino-L-glutamate => N-Formyl-L-glutamate. N-Formimino-L-glutamate + H2O <=> N-Formyl-L-glutamate + Ammonia (R02286, EC 3.5.3.13). Catalysed by formimidoylglutamate deiminase: WN72_34815.
5. N-Formyl-L-glutamate => L-Glutamate. Reaction R00525. No gene is listed for this step.

Further reactions:
L-Glutamate + L-Cysteine => gamma-L-Glutamyl-L-cysteine. ATP + L-Glutamate + L-Cysteine <=> ADP + Orthophosphate + gamma-L-Glutamyl-L-cysteine (R00894, EC 6.3.2.2). Catalysed by glutamate---cysteine ligase: WN72_45460.
L-Histidine => Hercynine. L-Histidine + 3 S-Adenosyl-L-methionine + H+ <=> Hercynine + 3 S-Adenosyl-L-homocysteine (R01169, EC 2.1.1.44). Catalysed by L-histidine Nalpha-methyltransferase: egtD (WN72_31865).
Imidazole-4-acetaldehyde => Imidazole-4-acetate. Imidazole-4-acetaldehyde + NAD+ + H2O <=> Imidazole-4-acetate + NADH + H+ (R04065, EC 1.2.1.3). Catalysed by aldehyde dehydrogenase (NAD+): WN72_15485, WN72_20265, WN72_43215.
N-Methylhistamine => Methylimidazole acetaldehyde. N-Methylhistamine + H2O + Oxygen <=> Methylimidazole acetaldehyde + Ammonia + Hydrogen peroxide (R04674, EC 1.4.3.4). Catalysed by monoamine oxidase: WN72_01570, WN72_43225.

Modules complete in this genome:
Histidine biosynthesis, PRPP => histidine (M00026)
